Riboflavin/FAD biosynthesis in Urbifossiella limnaea ETA A1

Genome GCF_007747215.1 (Planctomycetota); 8 of 12 orthologous groups present.

- ribA, GTP cyclohydrolase II (COG0807; EC 3.5.4.25): ETAA1_RS21480 (WP_145242117.1, 422 aa)
  GTP + 4 H2O = 2,5-diamino-6-hydroxy-4-(5-phosphoribosylamino)-pyrimidine + formate + 2 phosphate + 3 H(+)
- ArfB, 2-amino-5-formylamino-6-ribosylaminopyrimidin-4-one 5'-monophosphate deformylase (COG1402; EC 3.5.1.102): ETAA1_RS10980 (WP_145237605.1, 289 aa), ETAA1_RS29600 (WP_145244207.1, 251 aa)
  2-amino-5-formylamino-6-(5-phospho-D-ribosylamino)pyrimidin-4(3H)-one + H2O = 2,5-diamino-6-(1-D-ribosylamino)pyrimidin-4(3H)-one 5'-phosphate + formate + H(+)
- RibD1, Diaminohydroxyphosphoribosylaminopyrimidine deaminase (COG0117; EC 3.5.4.26): ETAA1_RS05640 (WP_145235090.1, 362 aa)
  2,5-diamino-6-hydroxy-4-(5-phosphoribosylamino)-pyrimidine + H2O + H(+) = 5-amino-6-(5-phospho-D-ribosylamino)uracil + NH4(+)
- RibD2, 5-amino-6-(5-phosphoribosylamino)uracil reductase (COG1985; EC 1.1.1.193): ETAA1_RS05640 (WP_145235090.1, 362 aa)
  5-amino-6-(5-phospho-D-ribitylamino)uracil + NADP(+) = 5-amino-6-(5-phospho-D-ribosylamino)uracil + NADPH + H(+)
- RibB, 3,4-dihydroxy-2-butanone 4-phosphate synthase (COG0108; EC 4.1.99.12): ETAA1_RS21480 (WP_145242117.1, 422 aa)
  D-ribulose 5-phosphate = (2S)-2-hydroxy-3-oxobutyl phosphate + formate + H(+)
- RibE, 6,7-dimethyl-8-ribityllumazine synthase (COG0054; EC 2.5.1.78): ETAA1_RS20025 (WP_145241575.1, 152 aa)
  (2S)-2-hydroxy-3-oxobutyl phosphate + 5-amino-6-(D-ribitylamino)uracil = 6,7-dimethyl-8-(1-D-ribityl)lumazine + phosphate + 2 H2O + H(+)
- RibC, Riboflavin synthase (COG0307; EC 2.5.1.9): ETAA1_RS24235 (WP_145243068.1, 195 aa)
  2 6,7-dimethyl-8-(1-D-ribityl)lumazine + H(+) = 5-amino-6-(D-ribitylamino)uracil + riboflavin
- RibF1, FAD synthase (COG0196; EC 2.7.7.2): ETAA1_RS22950 (WP_145242652.1, 311 aa)
  FMN + ATP + H(+) = FAD + diphosphate
Not found in this genome: gch3 (COG2429), RibCA (COG1731), RifK (COG1339), RibL (COG0615)
